A KEGG organism pathway
Organism: Chelativorans sp. AA-79 (Prokaryotes > Bacteria > Alphaproteobacteria > Chelativorans)
Projected from a reference pathway through KEGG orthologs, so not all of it need apply to this organism.

[Reactions]
  L-Tyrosine => L-Tyrosyl-tRNA(Tyr). ATP + L-Tyrosine + tRNA(Tyr) <=> AMP + Diphosphate + L-Tyrosyl-tRNA(Tyr) (R02918, EC 6.1.1.1). Catalysed by tyrosyl-tRNA synthetase: tyrS (PVE73_14325).
  L-Alanine => L-Alanyl-tRNA. ATP + L-Alanine + tRNA(Ala) <=> AMP + Diphosphate + L-Alanyl-tRNA (R03038, EC 6.1.1.7). Catalysed by alanyl-tRNA synthetase: alaS (PVE73_12285).
  L-Arginine => L-Arginyl-tRNA(Arg). ATP + L-Arginine + tRNA(Arg) <=> AMP + Diphosphate + L-Arginyl-tRNA(Arg) (R03646, EC 6.1.1.19). Catalysed by arginyl-tRNA synthetase: argS (PVE73_14470).
  L-Asparaginyl-tRNA(Asn) => L-Aspartyl-tRNA(Asn). L-Asparaginyl-tRNA(Asn) + L-Glutamate + Orthophosphate + ADP <=> L-Aspartyl-tRNA(Asn) + L-Glutamine + ATP + H2O (R04212, EC 6.3.5.6). Catalysed by aspartyl-tRNA(Asn)/glutamyl-tRNA(Gln) amidotransferase subunit A: gatA (PVE73_12750); aspartyl-tRNA(Asn)/glutamyl-tRNA(Gln) amidotransferase subunit B: gatB (PVE73_13050); aspartyl-tRNA(Asn)/glutamyl-tRNA(Gln) amidotransferase subunit C: gatC (PVE73_12740).
  L-Cysteine => L-Cysteinyl-tRNA(Cys). ATP + L-Cysteine + tRNA(Cys) <=> AMP + Diphosphate + L-Cysteinyl-tRNA(Cys) (R03650, EC 6.1.1.16). Catalysed by cysteinyl-tRNA synthetase: cysS (PVE73_16260).
  Glutaminyl-tRNA => L-Glutamyl-tRNA(Gln). Glutaminyl-tRNA + L-Glutamate + Orthophosphate + ADP <=> L-Glutamyl-tRNA(Gln) + L-Glutamine + ATP + H2O (R03905, EC 6.3.5.7). Catalysed by aspartyl-tRNA(Asn)/glutamyl-tRNA(Gln) amidotransferase subunit A: gatA; aspartyl-tRNA(Asn)/glutamyl-tRNA(Gln) amidotransferase subunit B: gatB; aspartyl-tRNA(Asn)/glutamyl-tRNA(Gln) amidotransferase subunit C: gatC.
  Glycine => Glycyl-tRNA(Gly). ATP + Glycine + tRNA(Gly) <=> AMP + Diphosphate + Glycyl-tRNA(Gly) (R03654, EC 6.1.1.14). Catalysed by glycyl-tRNA synthetase alpha chain: PVE73_18760; glycyl-tRNA synthetase beta chain: glyS (PVE73_18750).
  L-Histidine => L-Histidyl-tRNA(His). ATP + L-Histidine + tRNA(His) <=> AMP + Diphosphate + L-Histidyl-tRNA(His) (R03655, EC 6.1.1.21). Catalysed by histidyl-tRNA synthetase: hisS (PVE73_20530).
  L-Isoleucine => L-Isoleucyl-tRNA(Ile). ATP + L-Isoleucine + tRNA(Ile) <=> AMP + Diphosphate + L-Isoleucyl-tRNA(Ile) (R03656, EC 6.1.1.5). Catalysed by isoleucyl-tRNA synthetase: ileS (PVE73_20515).
  L-Leucine => L-Leucyl-tRNA. ATP + L-Leucine + tRNA(Leu) <=> AMP + Diphosphate + L-Leucyl-tRNA (R03657, EC 6.1.1.4). Catalysed by leucyl-tRNA synthetase: leuS (PVE73_03050).
  L-Lysine => L-Lysyl-tRNA. ATP + L-Lysine + tRNA(Lys) <=> AMP + Diphosphate + L-Lysyl-tRNA (R03658, EC 6.1.1.6). Catalysed by lysyl-tRNA synthetase, class I: PVE73_24080.
  L-Methionine => L-Methionyl-tRNA. ATP + L-Methionine + tRNA(Met) <=> AMP + Diphosphate + L-Methionyl-tRNA (R03659, EC 6.1.1.10). Catalysed by methionyl-tRNA synthetase: metG (PVE73_13660).
  L-Methionyl-tRNA + 10-Formyltetrahydrofolate <=> Tetrahydrofolate + N-Formylmethionyl-tRNA (R03940, EC 2.1.2.9). Catalysed by methionyl-tRNA formyltransferase: fmt (PVE73_20555).
  L-Phenylalanine => L-Phenylalanyl-tRNA(Phe). ATP + L-Phenylalanine + tRNA(Phe) <=> AMP + Diphosphate + L-Phenylalanyl-tRNA(Phe) (R03660, EC 6.1.1.20). Catalysed by phenylalanyl-tRNA synthetase alpha chain: pheS (PVE73_18960); phenylalanyl-tRNA synthetase beta chain: pheT (PVE73_18955).
  L-Proline => L-Prolyl-tRNA(Pro). ATP + L-Proline + tRNA(Pro) <=> AMP + Diphosphate + L-Prolyl-tRNA(Pro) (R03661, EC 6.1.1.15). Catalysed by prolyl-tRNA synthetase: PVE73_15635.
  L-Serine => L-Seryl-tRNA(Ser). ATP + L-Serine + tRNA(Ser) <=> AMP + Diphosphate + L-Seryl-tRNA(Ser) (R03662, EC 6.1.1.11). Catalysed by seryl-tRNA synthetase: serS (PVE73_14420).
  L-Threonine => L-Threonyl-tRNA(Thr). ATP + L-Threonine + tRNA(Thr) <=> AMP + Diphosphate + L-Threonyl-tRNA(Thr) (R03663, EC 6.1.1.3). Catalysed by threonyl-tRNA synthetase: thrS (PVE73_15830).
  L-Tryptophan => L-Tryptophanyl-tRNA(Trp). ATP + L-Tryptophan + tRNA(Trp) <=> AMP + Diphosphate + L-Tryptophanyl-tRNA(Trp) (R03664, EC 6.1.1.2). Catalysed by tryptophanyl-tRNA synthetase: trpS (PVE73_00400).
  L-Valine => L-Valyl-tRNA(Val). ATP + L-Valine + tRNA(Val) <=> AMP + Diphosphate + L-Valyl-tRNA(Val) (R03665, EC 6.1.1.9). Catalysed by valyl-tRNA synthetase: PVE73_13870.
  L-Aspartate => L-Aspartyl-tRNA(Asp). tRNA(Asp) + L-Aspartate + ATP <=> L-Aspartyl-tRNA(Asp) + Diphosphate + AMP (R05577, EC 6.1.1.12). Catalysed by aspartyl-tRNA synthetase: aspS (PVE73_15250).
  L-Glutamate => L-Glutamyl-tRNA(Glu). tRNA(Glu) + L-Glutamate + ATP <=> L-Glutamyl-tRNA(Glu) + Diphosphate + AMP (R05578, EC 6.1.1.17). Catalysed by glutamyl-tRNA synthetase: gltX (PVE73_11950), gltX (PVE73_13435).
  L-Serine => L-Seryl-tRNA(Sec). ATP + L-Serine + tRNA(Sec) <=> AMP + Diphosphate + L-Seryl-tRNA(Sec) (R08218, EC 6.1.1.11). Catalysed by seryl-tRNA synthetase: serS.
  L-Seryl-tRNA(Sec) => L-Selenocysteinyl-tRNA(Sec). L-Seryl-tRNA(Sec) + Selenophosphoric acid <=> L-Selenocysteinyl-tRNA(Sec) + Orthophosphate (R08219, EC 2.9.1.1). Catalysed by L-seryl-tRNA(Ser) seleniumtransferase: PVE73_22790.

[Other genes on the map]
  PVE73_02575: tRNA-Ala [K14218]
  PVE73_12205: tRNA-Asp [K14221]
  PVE73_24330: tRNA-Gln [K14223]
  PVE73_17055: tRNA-Gln [K14223]
  PVE73_15910: tRNA-Glu [K14224]
  PVE73_01270: tRNA-Gly [K14225]
  PVE73_15515: tRNA-Gly [K14225]
  PVE73_23885: tRNA-Leu [K14228]
  PVE73_10955: tRNA-Lys [K14229]
  PVE73_10260: tRNA-Ile [K14230]
  PVE73_06785: tRNA-Met [K14230]
  PVE73_23595: tRNA-Met [K14230]
  PVE73_17960: tRNA-Met [K14230]
  PVE73_23295: tRNA-Phe [K14231]
  PVE73_12025: tRNA-Pro [K14232]

Name of this pathway: Aminoacyl-tRNA biosynthesis - Chelativorans sp. AA-79
KEGG pathway chea00970
Class: Genetic Information Processing > Translation
